Glycolysis in Sediminivirga luteola

Class: Carbohydrate degradation. Proteins placed by automatic annotation (unreviewed entries).

Sub-pathway: D-glyceraldehyde 3-phosphate and glycerone phosphate from D-glucose
Step 2 of 4: glucose-6-phosphate isomerase (EC 5.3.1.9). Genes: pgiA (GCM10011333_23320, A0A8J2TZ86)
  alpha-D-glucose 6-phosphate = beta-D-fructose 6-phosphate [RHEA:11816]
Step 3 of 4: 6-phosphofructokinase (EC 2.7.1.11). Genes: pfkA (GCM10011333_29730, A0A8J2U0Q0)
  beta-D-fructose 6-phosphate + ATP = beta-D-fructose 1,6-bisphosphate + ADP + H(+) [RHEA:16109]
Step 4 of 4: fructose-bisphosphate aldolase (EC 4.1.2.13). Genes: fbaA (GCM10011333_04590, A0A8J2TVX9)
  beta-D-fructose 1,6-bisphosphate = D-glyceraldehyde 3-phosphate + dihydroxyacetone phosphate [RHEA:14729]

Sub-pathway: D-glyceraldehyde 3-phosphate from glycerone phosphate
Step 1 of 1: triose-phosphate isomerase (EC 5.3.1.1). Genes: tpiA (GCM10011333_33910, A0A8J2U194)
  D-glyceraldehyde 3-phosphate = dihydroxyacetone phosphate [RHEA:18585]

Sub-pathway: pyruvate from D-glyceraldehyde 3-phosphate
Step 2 of 5: phosphoglycerate kinase (EC 2.7.2.3). Genes: pgk (GCM10011333_33920, A0A8J2U1C8)
  (2R)-3-phosphoglycerate + ATP = (2R)-3-phospho-glyceroyl phosphate + ADP [RHEA:14801]
Step 3 of 5: phosphoglycerate mutase (2,3-diphosphoglycerate-dependent) (EC 5.4.2.11); phosphoglycerate mutase (2,3-diphosphoglycerate-independent) (EC 5.4.2.12). Genes: gpm (GCM10011333_16130, A0A8J2TXX3)
  (2R)-2-phosphoglycerate = (2R)-3-phosphoglycerate [RHEA:15901]
Step 4 of 5: phosphopyruvate hydratase (EC 4.2.1.11). Genes: eno1 (GCM10011333_22720, A0A8J2TZ51)
  (2R)-2-phosphoglycerate = phosphoenolpyruvate + H2O [RHEA:10164]
Step 5 of 5: pyruvate kinase (EC 2.7.1.40). Genes: GCM10011333_21380 (A0A8J2TYY1)
  pyruvate + ATP = phosphoenolpyruvate + ADP + H(+) [RHEA:18157]

Not placed at a step:
Other members. Genes: GCM10011333_34110 (A0A8J2U196)
